# Peptidoglycan biosynthesis - Cytobacillus solani
KEGG pathway csoa00550
Organism: Cytobacillus solani (Prokaryotes > Bacteria > Bacilli > Cytobacillus)
Genes are placed on KEGG's reference pathway by orthology. The organism may not use every step.
Only part of this genome's gene assignments is listed here.
Class: Metabolism > Glycan biosynthesis and metabolism

## Reactions
  UDP-N-acetyl-alpha-D-glucosamine => UDP-N-acetyl-3-(1-carboxyvinyl)-D-glucosamine. Phosphoenolpyruvate + UDP-N-acetyl-alpha-D-glucosamine <=> UDP-N-acetyl-3-(1-carboxyvinyl)-D-glucosamine + Orthophosphate (R00660, EC 2.5.1.7). Catalysed by UDP-N-acetylglucosamine 1-carboxyvinyltransferase: murA (LIS82_25140), LIS82_25370.
  UDP-N-acetyl-3-(1-carboxyvinyl)-D-glucosamine => UDP-N-acetylmuramate. UDP-N-acetylmuramate + NAD+ <=> UDP-N-acetyl-3-(1-carboxyvinyl)-D-glucosamine + NADH + H+ (R03191, EC 1.3.1.98). Catalysed by UDP-N-acetylmuramate dehydrogenase: murB (LIS82_10790), murB (LIS82_16500).
  UDP-N-acetylmuramate => UDP-N-acetylmuramoyl-L-alanine. ATP + UDP-N-acetylmuramate + L-Alanine <=> ADP + Orthophosphate + UDP-N-acetylmuramoyl-L-alanine (R03193, EC 6.3.2.8). Catalysed by UDP-N-acetylmuramate--alanine ligase: murC (LIS82_21175).
  UDP-N-acetylmuramoyl-L-alanine => UDP-N-acetylmuramoyl-L-alanyl-D-glutamate. ATP + UDP-N-acetylmuramoyl-L-alanine + D-Glutamate <=> ADP + Orthophosphate + UDP-N-acetylmuramoyl-L-alanyl-D-glutamate (R02783, EC 6.3.2.9). Catalysed by UDP-N-acetylmuramoylalanine--D-glutamate ligase: murD (LIS82_10775).
  UDP-N-acetylmuramoyl-L-alanyl-gamma-D-glutamyl-L-lysine + D-Alanyl-D-alanine => UDPMurNAc(oyl-L-Ala-D-gamma-Glu-L-Lys-D-Ala-D-Ala). ATP + UDP-N-acetylmuramoyl-L-alanyl-gamma-D-glutamyl-L-lysine + D-Alanyl-D-alanine <=> ADP + Orthophosphate + UDPMurNAc(oyl-L-Ala-D-gamma-Glu-L-Lys-D-Ala-D-Ala) (R04573, EC 6.3.2.10). Catalysed by UDP-N-acetylmuramoyl-tripeptide--D-alanyl-D-alanine ligase: LIS82_02695.
  UDPMurNAc(oyl-L-Ala-D-gamma-Glu-L-Lys-D-Ala-D-Ala) + di-trans,poly-cis-Undecaprenyl phosphate => MurAc(oyl-L-Ala-D-gamma-Glu-L-Lys-D-Ala-D-Ala)-diphospho-undecaprenol. UDPMurNAc(oyl-L-Ala-D-gamma-Glu-L-Lys-D-Ala-D-Ala) + di-trans,poly-cis-Undecaprenyl phosphate <=> UMP + MurAc(oyl-L-Ala-D-gamma-Glu-L-Lys-D-Ala-D-Ala)-diphospho-undecaprenol (R05629, EC 2.7.8.13). Catalysed by phospho-N-acetylmuramoyl-pentapeptide-transferase: mraY (LIS82_10770).
  MurAc(oyl-L-Ala-D-gamma-Glu-L-Lys-D-Ala-D-Ala)-diphospho-undecaprenol => Undecaprenyl-diphospho-N-acetylmuramoyl-(N-acetylglucosamine)-L-alanyl-gamma-D-glutamyl-L-lysyl-D-alanyl-D-alanine. MurAc(oyl-L-Ala-D-gamma-Glu-L-Lys-D-Ala-D-Ala)-diphospho-undecaprenol + UDP-N-acetyl-alpha-D-glucosamine <=> Undecaprenyl-diphospho-N-acetylmuramoyl-(N-acetylglucosamine)-L-alanyl-gamma-D-glutamyl-L-lysyl-D-alanyl-D-alanine + UDP (R05662, EC 2.4.1.227). Catalysed by UDP-N-acetylglucosamine--N-acetylmuramyl-(pentapeptide) pyrophosphoryl-undecaprenol N-acetylglucosamine transferase: murG (LIS82_10785), LIS82_14595.
  UDP-N-acetylmuramoyl-L-alanyl-D-glutamate => UDP-N-acetylmuramoyl-L-alanyl-gamma-D-glutamyl-meso-2,6-diaminopimelate. ATP + UDP-N-acetylmuramoyl-L-alanyl-D-glutamate + meso-2,6-Diaminoheptanedioate <=> ADP + Orthophosphate + UDP-N-acetylmuramoyl-L-alanyl-gamma-D-glutamyl-meso-2,6-diaminopimelate (R02788, EC 6.3.2.13). Catalysed by UDP-N-acetylmuramoyl-L-alanyl-D-glutamate--2,6-diaminopimelate ligase: murE (LIS82_02410), LIS82_10760.
  UDP-N-acetylmuramoyl-L-alanyl-gamma-D-glutamyl-meso-2,6-diaminopimelate + D-Alanyl-D-alanine => UDP-N-acetylmuramoyl-L-alanyl-D-glutamyl-6-carboxy-L-lysyl-D-alanyl-D-alanine. ATP + UDP-N-acetylmuramoyl-L-alanyl-gamma-D-glutamyl-meso-2,6-diaminopimelate + D-Alanyl-D-alanine <=> ADP + Orthophosphate + UDP-N-acetylmuramoyl-L-alanyl-D-glutamyl-6-carboxy-L-lysyl-D-alanyl-D-alanine (R04617, EC 6.3.2.10). Catalysed by UDP-N-acetylmuramoyl-tripeptide--D-alanyl-D-alanine ligase: LIS82_02695.
  UDP-N-acetylmuramoyl-L-alanyl-D-glutamyl-6-carboxy-L-lysyl-D-alanyl-D-alanine + di-trans,poly-cis-Undecaprenyl phosphate => Undecaprenyl-diphospho-N-acetylmuramoyl-L-alanyl-D-glutamyl-meso-2,6-diaminopimeloyl-D-alanyl-D-alanine. UDP-N-acetylmuramoyl-L-alanyl-D-glutamyl-6-carboxy-L-lysyl-D-alanyl-D-alanine + di-trans,poly-cis-Undecaprenyl phosphate <=> UMP + Undecaprenyl-diphospho-N-acetylmuramoyl-L-alanyl-D-glutamyl-meso-2,6-diaminopimeloyl-D-alanyl-D-alanine (R05630, EC 2.7.8.13). Catalysed by phospho-N-acetylmuramoyl-pentapeptide-transferase: mraY.
  Undecaprenyl-diphospho-N-acetylmuramoyl-L-alanyl-D-glutamyl-meso-2,6-diaminopimeloyl-D-alanyl-D-alanine => Undecaprenyl-diphospho-N-acetylmuramoyl-(N-acetylglucosamine)-L-alanyl-D-glutamyl-meso-2,6-diaminopimeloyl-D-alanyl-D-alanine. Undecaprenyl-diphospho-N-acetylmuramoyl-L-alanyl-D-glutamyl-meso-2,6-diaminopimeloyl-D-alanyl-D-alanine + UDP-N-acetyl-alpha-D-glucosamine <=> Undecaprenyl-diphospho-N-acetylmuramoyl-(N-acetylglucosamine)-L-alanyl-D-glutamyl-meso-2,6-diaminopimeloyl-D-alanyl-D-alanine + UDP (R05032, EC 2.4.1.227). Catalysed by UDP-N-acetylglucosamine--N-acetylmuramyl-(pentapeptide) pyrophosphoryl-undecaprenol N-acetylglucosamine transferase: murG, LIS82_14595.
  UDP-N-acetyl-3-(1-carboxyvinyl)-D-glucosamine => UDP-N-acetylmuramate. UDP-N-acetylmuramate + NADP+ <=> UDP-N-acetyl-3-(1-carboxyvinyl)-D-glucosamine + NADPH + H+ (R03192, EC 1.3.1.98). Catalysed by UDP-N-acetylmuramate dehydrogenase: murB.
  D-Alanine <=> D-Alanyl-D-alanine. ATP + 2 D-Alanine <=> ADP + Orthophosphate + D-Alanyl-D-alanine (R01150, EC 6.3.2.4). Catalysed by D-alanine-D-alanine ligase: LIS82_02690, LIS82_06675.
  di-trans,poly-cis-Undecaprenol => di-trans,poly-cis-Undecaprenyl phosphate. ATP + di-trans,poly-cis-Undecaprenol <=> ADP + di-trans,poly-cis-Undecaprenyl phosphate (R05626, EC 2.7.1.66). Catalysed by undecaprenol kinase: LIS82_19600.
  trans,trans-Farnesyl diphosphate => di-trans,poly-cis-Undecaprenyl diphosphate. trans,trans-Farnesyl diphosphate + 8 Isopentenyl diphosphate <=> di-trans,poly-cis-Undecaprenyl diphosphate + 8 Diphosphate (R06447, EC 2.5.1.31). Catalysed by undecaprenyl diphosphate synthase: LIS82_11405, uppS (LIS82_15230).
  di-trans,poly-cis-Undecaprenyl diphosphate => di-trans,poly-cis-Undecaprenyl phosphate. di-trans,poly-cis-Undecaprenyl diphosphate + H2O <=> di-trans,poly-cis-Undecaprenyl phosphate + Orthophosphate (R05627, EC 3.6.1.27). Catalysed by undecaprenyl-diphosphatase: LIS82_09280, LIS82_17210; undecaprenyl-diphosphatase: LIS82_02280, LIS82_12575, LIS82_23575.

## Other genes on the map
  LIS82_10540: FtsW/RodA/SpoVE family cell cycle protein [K03588; EC 2.4.99.28]
  spoVE (LIS82_10780): stage V sporulation protein E [K03588; EC 2.4.99.28]
  LIS82_18005: PBP1A family penicillin-binding protein [K05366; EC 2.4.99.28, 3.4.16.4]
  LIS82_02560: rod shape-determining protein RodA [K05837; EC 2.4.99.28]
  LIS82_23205: rod shape-determining protein RodA [K05837; EC 2.4.99.28]
  LIS82_00080: D-alanyl-D-alanine carboxypeptidase [K07258; EC 3.4.16.4]
  LIS82_18485: D-alanyl-D-alanine carboxypeptidase [K07258; EC 3.4.16.4]
  LIS82_18565: D-alanyl-D-alanine carboxypeptidase [K07258; EC 3.4.16.4]
  dacB (LIS82_14115): D-alanyl-D-alanine carboxypeptidase/D-alanyl-D-alanine-endopeptidase [K07259; EC 3.4.16.4, 3.4.21.-]
  LIS82_17305: M15 family metallopeptidase [K07260; EC 3.4.17.14]
  LIS82_14150: PBP1A family penicillin-binding protein [K12555; EC 2.4.99.28, 3.4.16.4]
  LIS82_22520: penicillin-binding protein [K18770; EC 2.4.99.28, 3.4.16.4]
  LIS82_25470: penicillin-binding protein [K21464; EC 2.4.99.28, 3.4.16.4]
